Protein translocation > chloroplast > outer envelope TOC translocation system
Zostera marina, MapMan bin assignment (PLAZA 5.0)

Identifier: 23.1.2
Parent bin: Protein translocation > chloroplast
Child terms with annotated genes: Protein translocation > chloroplast > outer envelope TOC translocation system > translocation channel (Toc75-III) (1); Protein translocation > chloroplast > outer envelope TOC translocation system > receptor GTPase (Toc90/120/132/159) (4); Protein translocation > chloroplast > outer envelope TOC translocation system > receptor GTPase (Toc33/Toc34) (1); Protein translocation > chloroplast > outer envelope TOC translocation system > preprotein receptor (Toc64-III) (1); Protein translocation > chloroplast > outer envelope TOC translocation system > regulatory factor (Toc12) (1); Protein translocation > chloroplast > outer envelope TOC translocation system > regulatory kinase (KOG1) (1)

Protein translocation > chloroplast > outer envelope TOC translocation system > translocation channel (Toc75-III) (1):
- Zosma02g00430

Protein translocation > chloroplast > outer envelope TOC translocation system > receptor GTPase (Toc90/120/132/159) (4):
- Zosma189g00020
- Zosma06g21550
- Zosma01g33500
- Zosma04g10780

Protein translocation > chloroplast > outer envelope TOC translocation system > receptor GTPase (Toc33/Toc34) (1):
- Zosma02g06520

Protein translocation > chloroplast > outer envelope TOC translocation system > preprotein receptor (Toc64-III) (1):
Zosma03g28520

Protein translocation > chloroplast > outer envelope TOC translocation system > regulatory factor (Toc12) (1):
Zosma03g06520

Protein translocation > chloroplast > outer envelope TOC translocation system > regulatory kinase (KOG1) (1):
Zosma03g37100
